EMBL GEMs Ruminococcaceae bacterium KHP2: Membrane Lipid Metabolism
Organism: Ruminococcaceae bacterium KHP2
14 reactions and 7 genes.
The model file names no subsystems; reactions are grouped by the subsystem or pathway that their identifiers have in BiGG, VMH, KEGG or MetaCyc, so a group may be only a fragment of its pathway.

reaction | equation | compartment | EC | gene rule | PMID
ACACT8r: Acetyl-CoA acyltransferase (hexadecanoyl-CoA), (r) | 3-Oxooctadecanoyl-CoA + CoA <-> Acetyl-CoA + Palmitoyl-CoA (n-C16:0CoA) | cytosol | - | - | -
ACACT2r: Acetyl-CoA C-acyltransferase (butanoyl-CoA) (r) | Acetyl-CoA + Butanoyl-CoA <-> 3-Oxohexanoyl-CoA + CoA | cytosol | 2.3.1.9 | - | -
ACCOAC: Acetyl-CoA carboxylase | Acetyl-CoA + ATP + Bicarbonate -> ADP + H+ + Malonyl-CoA + Phosphate | cytosol | 6.4.1.2 | - | -
MCOATA: Malonyl-CoA-ACP transacylase | Acyl carrier protein + Malonyl-CoA <-> CoA + Malonyl-[acyl-carrier protein] | cytosol | 2.3.1.86 | WP_028512592.1 and WP_084329046.1 | -
KAS14: Beta-ketoacyl-ACP synthase | Acetyl-ACP + H+ + Malonyl-[acyl-carrier protein] -> Acyl carrier protein + Acetoacetyl-ACP + CO2 | cytosol | 2.3.1.86 | WP_028513758.1 or WP_028513833.1 or WP_084329047.1 or WP_084329231.1 | -
ACOATA: Acetyl-CoA ACP transacylase | Acyl carrier protein + Acetyl-CoA <-> Acetyl-ACP + CoA | cytosol | 2.3.1.86 | WP_028513758.1 or WP_028513833.1 or WP_084329231.1 or (WP_028512592.1 and WP_084329231.1) | -
KAS15: Beta-ketoacyl-ACP synthase (2) | Acetyl-CoA + H+ + Malonyl-[acyl-carrier protein] -> Acetoacetyl-ACP + CO2 + CoA | cytosol | 2.3.1.180 | WP_028513758.1 or WP_028513833.1 or WP_084329231.1 | -
MACPD: Malonyl-ACP decarboxylase | H+ + Malonyl-[acyl-carrier protein] -> Acetyl-ACP + CO2 | cytosol | 4.1.1.87 | WP_028513758.1 or WP_028513833.1 or WP_084329231.1 | -
ACOAD8f: Acyl-CoA dehydrogenase (octadecanoyl-CoA) | FAD + Stearoyl-CoA (n-C18:0CoA) <-> FADH2 + Trans-Octadec-2-enoyl-CoA | cytosol | - | - | -
CTECOAI8: 3-cis-2-trans-enoyl-CoA isomerase | Octadecenoyl-CoA (n-C18:1CoA) <-> Trans-Octadec-2-enoyl-CoA | cytosol | 5.3.3.8 | - | -
ECOAH8: 3-hydroxyacyl-CoA dehydratase (3-hydroxyoctadecanoyl-CoA) | (S)-3-Hydroxyoctadecanoyl-CoA <-> H2O + Trans-Octadec-2-enoyl-CoA | cytosol | 4.2.1.134 | - | -
HACD8: 3-hydroxyacyl-CoA dehydrogenase (3-oxooctadecanoyl-CoA), peroxisomal | 3-Oxooctadecanoyl-CoA + H+ + NADH <-> (S)-3-Hydroxyoctadecanoyl-CoA + NAD+ | cytosol | 1.1.1.35 | - | -
CDAPPA_EC: CDP-Diacylglycerol pyrophostatase (Ecoli) | H2O + 0.02 CDPdiacylglycerol (E coli) -> CMP + 2 H+ + 0.02 Phosphatidate (E.coli) | cytosol | - | - | -
DASYN_EC: CDP-Diacylglycerol synthetase (Ecoli) | CTP + H+ + 0.02 Phosphatidate (E.coli) <-> Diphosphate + 0.02 CDPdiacylglycerol (E coli) | cytosol | - | WP_051601909.1 | -